Organism: Asparagus officinalis
Source: MapMan bin assignment (PLAZA 5.0)

Subgroup 1 (3):
evm.TU.AsparagusV1_03.1201.V1.1, evm.TU.AsparagusV1_07.3784.V1.1, evm.TU.AsparagusV1_07.3891.V1.1

Subgroup 2 (1):
evm.TU.AsparagusV1_01.2947.V1.1

MapMan bin: Protein biosynthesis > translation initiation > Pre-Initiation Complex (PIC) module > eIF1 PIC assembly factor activity
Identifier: 17.4.1.1
Parent bin: Protein biosynthesis > translation initiation > Pre-Initiation Complex (PIC) module
Child terms with annotated genes: Protein biosynthesis > translation initiation > Pre-Initiation Complex (PIC) module > eIF1 PIC assembly factor activity > assembly factor (eIF1) (3); Protein biosynthesis > translation initiation > Pre-Initiation Complex (PIC) module > eIF1 PIC assembly factor activity > assembly factor (eIF1A) (1)
